# Spliceosome - Mustela nigripes (black-footed ferret)
KEGG pathway mnp03040
Organism: Mustela nigripes (black-footed ferret) (Eukaryotes > Animals > Mammals > Carnivora)
The steps and any description are KEGG's general ones. This genome's genes are matched to them by orthology.
Class: Genetic Information Processing > Transcription

After transcription, eukaryotic mRNA precursors contain protein-coding exons and noncoding introns. In the following splicing, introns are excised and exons are joined by a macromolecular complex, the spliceosome. The standard spliceosome is made up of five small nuclear ribonucleoproteins (snRNPs), U1, U2, U4, U5, and U6 snRNPs, and several spliceosome-associated proteins (SAPs). Spliceosomes are not a simple stable complex, but a dynamic family of particles that assemble on the mRNA precursor and help fold it into a conformation that allows transesterification to proceed. Various spliceosome forms (e.g. A-, B- and C-complexes) have been identified.

## Genes
  132013920: heat shock cognate 71 kDa protein-like [K03283]
  HSPA1L (132017812): heat shock 70 kDa protein 1-like [K03283]
  132017813: heat shock 70 kDa protein 1-like [K03283]
  132017814: heat shock 70 kDa protein 1 [K03283]
  HSPA8 (132026749): heat shock cognate 71 kDa protein [K03283]
  132027862: heat shock cognate 71 kDa protein-like [K03283]
  SNW1 (132000130): SNW domain-containing protein 1 [K06063]
  PPIE (132002285): peptidyl-prolyl cis-trans isomerase E isoform X1 [K09564; EC 5.2.1.8]
  PPIH (132000690): peptidyl-prolyl cis-trans isomerase H isoform X1 [K09567; EC 5.2.1.8]
  132025055: peptidyl-prolyl cis-trans isomerase H-like [K09567; EC 5.2.1.8]
  PRPF19 (132020575): pre-mRNA-processing factor 19 [K10599; EC 2.3.2.27]
  132008120: small nuclear ribonucleoprotein-associated proteins B and B' isoform X1 [K11086]
  132021786: small nuclear ribonucleoprotein-associated proteins B and B' isoform X1 [K11086]
  132014862: small nuclear ribonucleoprotein D1 [K11087]
  SNRPD1 (132022986): small nuclear ribonucleoprotein D1 [K11087]
  SNRPD3 (132023374): small nuclear ribonucleoprotein D3 [K11088]
  SNRPA (132004828): U1 small nuclear ribonucleoprotein A [K11091]
  132015321: U1 small nuclear ribonucleoprotein A [K11091]
  SNRPA1 (131999101): U2 small nuclear ribonucleoprotein A' [K11092]
  132018697: U2 small nuclear ribonucleoprotein A' [K11092]
  SNRNP70 (132005969): U1 small nuclear ribonucleoprotein 70kDa [K11093]
  SNRPC (132017903): U1 small nuclear ribonucleoprotein C [K11095]
  SNRPD2 (132005042): small nuclear ribonucleoprotein D2 [K11096]
  132013126: small nuclear ribonucleoprotein E [K11097]
  SNRPE (132025637): small nuclear ribonucleoprotein E [K11097]
  SNRPF (132019349): small nuclear ribonucleoprotein F [K11098]
  SART1 (132018388): U4/U6.U5 tri-snRNP-associated protein 1 [K11984]
  LSM2 (132017811): U6 snRNA-associated Sm-like protein LSm2 [K12621]
  LSM3 (132011591): U6 snRNA-associated Sm-like protein LSm3 [K12622]
  LSM4 (132011183): U6 snRNA-associated Sm-like protein LSm4 [K12623]
  LSM5 (132014988): U6 snRNA-associated Sm-like protein LSm5 [K12624]
  LSM6 (132013640): U6 snRNA-associated Sm-like protein LSm6 [K12625]
  LSM7 (132009580): U6 snRNA-associated Sm-like protein LSm7 [K12626]
  LSM8 (132015764): U6 snRNA-associated Sm-like protein LSm8 [K12627]
  PRPF4 (132024497): U4/U6 small nuclear ribonucleoprotein PRP4 [K12662]
  132008686: peptidyl-prolyl cis-trans isomerase-like 1 [K12733; EC 5.2.1.8]
  PPIL1 (132018106): peptidyl-prolyl cis-trans isomerase-like 1 isoform X1 [K12733; EC 5.2.1.8]
  132026133: peptidyl-prolyl cis-trans isomerase-like 1 [K12733; EC 5.2.1.8]
  132009963: LOW QUALITY PROTEIN: heterogeneous nuclear ribonucleoprotein A1-like [K12741]
  132010148: heterogeneous nuclear ribonucleoprotein A1-like [K12741]
  132012714: heterogeneous nuclear ribonucleoprotein A1-like [K12741]
  132015047: heterogeneous nuclear ribonucleoprotein A1-like [K12741]
  132015115: heterogeneous nuclear ribonucleoprotein A1-like [K12741]
  132017466: heterogeneous nuclear ribonucleoprotein A1-like [K12741]
  HNRNPA1 (132019753): heterogeneous nuclear ribonucleoprotein A1 [K12741]
  132021116: LOW QUALITY PROTEIN: heterogeneous nuclear ribonucleoprotein A1-like [K12741]
  132023858: heterogeneous nuclear ribonucleoprotein A1-like [K12741]
  132023932: heterogeneous nuclear ribonucleoprotein A1-like [K12741]
  132025036: heterogeneous nuclear ribonucleoprotein A3-like isoform X1 [K12741]
  DDX46 (132028528): probable ATP-dependent RNA helicase DDX46 [K12811; EC 5.6.2.7]
  DDX39B (132017778): spliceosome RNA helicase DDX39B isoform X1 [K12812; EC 5.6.2.7]
  DHX16 (132017749): pre-mRNA-splicing factor ATP-dependent RNA helicase DHX16 isoform X1 [K12813; EC 5.6.2.6]
  DHX38 (132005329): pre-mRNA-splicing factor ATP-dependent RNA helicase PRP16 [K12815; EC 5.6.2.6]
  CDC40 (132018359): pre-mRNA-processing factor 17 [K12816]
  PRPF18 (132020160): pre-mRNA-splicing factor 18 [K12817]
  DHX8 (132003894): ATP-dependent RNA helicase DHX8 [K12818; EC 5.6.2.6]
  SLU7 (132028379): pre-mRNA-processing factor SLU7 [K12819]
  DHX15 (132005051): ATP-dependent RNA helicase DHX15 [K12820; EC 5.6.2.6]
  PRPF40A (132013751): pre-mRNA-processing factor 40 [K12821]
  PRPF40B (132019654): pre-mRNA-processing factor 40 [K12821]
  RBM25 (132000197): RNA-binding protein 25 [K12822]
  DDX5 (132003987): probable ATP-dependent RNA helicase DDX5 [K12823; EC 5.6.2.7]
  TCERG1 (132028636): transcription elongation regulator 1 [K12824]
  SF3A1 (132023325): splicing factor 3A subunit 1 [K12825]
  SF3A2 (132009577): splicing factor 3A subunit 2 [K12826]
  SF3A3 (132002246): splicing factor 3A subunit 3 [K12827]
  SF3B1 (132013418): splicing factor 3B subunit 1 isoform X1 [K12828]
  SF3B2 (132018333): splicing factor 3B subunit 2 [K12829]
  SF3B3 (132004724): splicing factor 3B subunit 3 [K12830]
  SF3B4 (132001429): splicing factor 3B subunit 4 [K12831]
  132023935: splicing factor 3B subunit 4 [K12831]
  SF3B5 (132018213): splicing factor 3B subunit 5 [K12832]
  SF3B6 (132021176): pre-mRNA branch site protein p14 [K12833]
  132029226: pre-mRNA branch site protein p14 [K12833]
  PHF5A (132019181): PHD finger-like domain-containing protein 5A [K12834]
  DDX42 (132004260): ATP-dependent RNA helicase DDX42 isoform X1 [K12835; EC 5.6.2.7]
  U2AF1L4 (132004814): splicing factor U2AF 35 kDa subunit [K12836]
  U2AF1 (132012437): splicing factor U2AF 35 kDa subunit [K12836]
  U2AF2 (132005653): splicing factor U2AF 65 kDa subunit [K12837]
  PUF60 (132014370): poly(U)-binding-splicing factor PUF60 [K12838]
  SMNDC1 (132016770): survival of motor neuron-related-splicing factor 30 [K12839]
  RBM17 (132020031): splicing factor 45 [K12840]
  CHERP (132011126): calcium homeostasis endoplasmic reticulum protein [K12841]
  U2SURP (132012163): U2-associated protein SR140 [K12842]
  PRPF3 (132001439): U4/U6 small nuclear ribonucleoprotein PRP3 [K12843]
  PRPF31 (132005045): U4/U6 small nuclear ribonucleoprotein PRP31 [K12844]
  SNU13 (132019173): NHP2-like protein 1 isoform X1 [K12845]
  SNRNP27 (132022520): U4/U6.U5 tri-snRNP-associated protein 3 [K12846]
  USP39 (132021392): U4/U6.U5 tri-snRNP-associated protein 2 [K12847]
  ZMAT2 (132028600): U4/U6.U5 tri-snRNP component SNU23 [K12848]
  PRPF38A (132000876): pre-mRNA-splicing factor 38A [K12849]
  PRPF38B (132001233): pre-mRNA-splicing factor 38B [K12850]
  EFTUD2 (132004362): 116 kDa U5 small nuclear ribonucleoprotein component [K12852]
  SNRNP200 (132021328): U5 small nuclear ribonucleoprotein 200 kDa helicase [K12854; EC 5.6.2.6]
  PRPF6 (132022128): pre-mRNA-processing factor 6 [K12855]
  PRPF8 (132004171): pre-mRNA-processing factor 8 [K12856]
  SNRNP40 (132001956): Prp8 binding protein [K12857]
  DDX23 (132019635): probable ATP-dependent RNA helicase DDX23 [K12858; EC 5.6.2.7]
  TXNL4A (132023711): U5 snRNP protein, DIM1 family [K12859]
  CDC5L (132018003): pre-mRNA-splicing factor CDC5/CEF1 [K12860]
  BCAS2 (132001333): pre-mRNA-splicing factor SPF27 [K12861]
  PLRG1 (132000972): pleiotropic regulator 1 [K12862]
  CWC15 (132025584): protein CWC15 [K12863]
  CTNNBL1 (132021911): beta-catenin-like protein 1 [K12864]
  PQBP1 (132007505): polyglutamine-binding protein 1 [K12865]
  WBP11 (132019511): WW domain-binding protein 11 [K12866]
  XAB2 (132010908): pre-mRNA-splicing factor SYF1 [K12867]
  SYF2 (132001168): pre-mRNA-splicing factor SYF2 [K12868]
  132001807: pre-mRNA-splicing factor SYF2 [K12868]
  CRNKL1 (132021690): crooked neck-like protein 1 [K12869]
  ISY1 (132011601): pre-mRNA-splicing factor ISY1 [K12870]
  CCDC12 (132011257): coiled-coil domain-containing protein 12 [K12871]
  RBM22 (132028332): pre-mRNA-splicing factor RBM22/SLT11 [K12872]
  BUD31 (132026511): bud site selection protein 31 [K12873]
  AQR (131999609): intron-binding protein aquarius [K12874]
  ACIN1 (131999801): LOW QUALITY PROTEIN: apoptotic chromatin condensation inducer in the nucleus [K12875]
  RBM8A (132001416): RNA-binding protein 8A isoform X1 [K12876]
  MAGOH (132000893): protein mago nashi homolog [K12877]
  MAGOHB (132019489): protein mago nashi homolog 2 isoform X1 [K12877]
  132020390: protein mago nashi [K12877]
  THOC1 (132023516): THO complex subunit 1 [K12878]
  THOC2 (132007596): THO complex subunit 2 isoform X1 [K12879]
  THOC3 (132027844): THO complex subunit 3 [K12880]
  ALYREF (132003149): THO complex subunit 4 [K12881]
  NCBP1 (132024580): nuclear cap-binding protein subunit 1 [K12882]
  NCBP2L (132007369): nuclear cap-binding protein subunit 2-like [K12883]
  NCBP2 (132011908): nuclear cap-binding protein subunit 2 isoform X1 [K12883]
  HNRNPC (131999580): heterogeneous nuclear ribonucleoprotein C1/C2 [K12884]
  132001001: heterogeneous nuclear ribonucleoprotein C1/C2 [K12884]
  RBMX (132006676): heterogeneous nuclear ribonucleoprotein G [K12885]
  132007784: heterogeneous nuclear ribonucleoprotein G [K12885]
  HNRNPK (132024772): heterogeneous nuclear ribonucleoprotein K [K12886]
  132028491: heterogeneous nuclear ribonucleoprotein K [K12886]
  HNRNPM (132010880): heterogeneous nuclear ribonucleoprotein M [K12887]
  HNRNPU (132025384): heterogeneous nuclear ribonucleoprotein U [K12888]
  PCBP1 (132021477): poly(rC)-binding protein 1 [K12889]
  SRSF1 (132004346): serine/arginine-rich splicing factor 1 [K12890]
  SRSF2 (132003295): serine/arginine-rich splicing factor 2/8 [K12891]
  131998692: serine/arginine-rich splicing factor 3 [K12892]
  SRSF3 (132018108): serine/arginine-rich splicing factor 3 [K12892]
  SRSF5 (132000073): serine/arginine-rich splicing factor 4/5/6 [K12893]
  SRSF4 (132001943): serine/arginine-rich splicing factor 4/5/6 [K12893]
  SRSF6 (132021937): serine/arginine-rich splicing factor 4/5/6 [K12893]
  SRSF7 (132021303): serine/arginine-rich splicing factor 7 [K12896]
  TRA2B (132011962): transformer-2 protein homolog beta isoform X1 [K12897]
  TRA2A (132015880): transformer-2 protein homolog alpha [K12897]
  SRSF10 (132001781): serine/arginine-rich splicing factor 10 isoform X1 [K12900]
  132022560: serine/arginine-rich splicing factor 10-like [K12900]
  EIF4A3 (132003324): eukaryotic initiation factor 4A-III [K13025; EC 5.6.2.7]
  SF1 (132019271): splicing factor 1 [K13095]
  FUS (132026682): RNA-binding protein FUS [K13098]
  GPKOW (132006699): G patch domain and KOW motifs-containing protein [K13101]
  BUD13 (132027928): pre-mRNA-splicing factor CWC26 [K13106]
  RBMX2 (132006836): RNA-binding motif protein, X-linked 2 [K13107]
  SNIP1 (132002228): smad nuclear-interacting protein 1 [K13108]
  THOC5 (132023309): THO complex subunit 5 homolog isoform X1 [K13174]
  THOC6 (132026984): THO complex subunit 6 homolog isoform X1 [K13175]
  THOC7 (132011471): THO complex subunit 7 homolog [K13176]
  132004644: U1 spliceosomal RNA [K14276]
  132028875: U1 spliceosomal RNA [K14276]
  132002401: U2 spliceosomal RNA [K14277]
  132004649: U2 spliceosomal RNA [K14277]
  132008572: U2 spliceosomal RNA [K14277]
  132012781: U2 spliceosomal RNA [K14277]
  132014634: U2 spliceosomal RNA [K14277]
  132021062: U2 spliceosomal RNA [K14277]
  132021066: U2 spliceosomal RNA [K14277]
  132025279: U2 spliceosomal RNA [K14277]
  132018813: U5 spliceosomal RNA [K14279]
  132000392: U6 spliceosomal RNA [K14280]
  132000394: U6 spliceosomal RNA [K14280]
  132000440: U6 spliceosomal RNA [K14280]
  132012654: U6 spliceosomal RNA [K14280]
  132018833: U6 spliceosomal RNA [K14280]
  132028933: U6 spliceosomal RNA [K14280]
  CASC3 (132003926): protein CASC3 [K14323]
  SRSF9 (132023230): serine/arginine-rich splicing factor 9 [K21123]
  CWC25 (132003799): pre-mRNA-splicing factor CWC25 [K28450]
  YJU2 (132010803): splicing factor YJU2 [K28527]
